Pathway: Tetracycline biosynthesis - Actinacidiphila glaucinigra
KEGG pathway agla00253
Organism: Actinacidiphila glaucinigra (Prokaryotes > Bacteria > Actinomycetota > Actinacidiphila)
Projected from a reference pathway through KEGG orthologs, so not all of it need apply to this organism.
Class: Metabolism > Metabolism of terpenoids and polyketides

Tetracyclines are aromatic polyketide antibiotics produced by Streptomyces species via type II polyketide synthases (PKSs). Tetracyclines contain a linear tetracyclic skeleton, which is formed from a malonamate starter unit and malonyl-CoA extender units through a common polyketide pathway. This diagram shows biosynthesis of naturally occurring tetracyclines (tetracycline, oxytetracycline and chlortetracycline) via a common intermediate anhydrotetracycline.

Reactions
  Pretetramid => 6-Methylpretetramide. S-Adenosyl-L-methionine + Pretetramid <=> S-Adenosyl-L-homocysteine + 6-Methylpretetramide (R09189, EC 2.1.1.-). Catalysed by C-methyltransferase: OIE69_14265.
  Malonyl-CoA + Malonamoyl-[acyl-carrier protein] => 18-Carbamoyl-3,5,7,9,11,13,15,17-octaoxooctadecanoyl-[acp]. Malonamoyl-[acyl-carrier protein] + 8 Malonyl-CoA <=> 18-Carbamoyl-3,5,7,9,11,13,15,17-octaoxooctadecanoyl-[acp] + 8 CO2 + 8 CoA (R11516, EC 2.3.1.260). Catalysed by minimal PKS ketosynthase (KS/KS alpha): OIE69_26820; minimal PKS chain-length factor (CLF/KS beta): OIE69_26825.
